Organism: Salisediminibacterium halotolerans. Proteins placed by automatic annotation (unreviewed entries).

Sub-pathway: chorismate from D-erythrose 4-phosphate and phosphoenolpyruvate
Step 2 of 7: 3-dehydroquinate synthase (EC 4.2.3.4). Genes: aroB (SAMN05444126_10163, A0A1H9P455)
  7-phospho-2-dehydro-3-deoxy-D-arabino-heptonate = 3-dehydroquinate + phosphate [RHEA:21968]
Step 3 of 7: 3-dehydroquinate dehydratase (EC 4.2.1.10). Genes: aroD (SAMN05444126_1064, A0A1H9S247)
  3-dehydroquinate = 3-dehydroshikimate + H2O [RHEA:21096]
Step 4 of 7: shikimate dehydrogenase (NADP(+)) (EC 1.1.1.25). Genes: aroE (SAMN05444126_10637, A0A1H9S496)
  shikimate + NADP(+) = 3-dehydroshikimate + NADPH + H(+) [RHEA:17737]
Step 5 of 7: shikimate kinase (EC 2.7.1.71). Genes: aroK (SAMN05444126_1063, A0A1H9S169)
  shikimate + ATP = 3-phosphoshikimate + ADP + H(+) [RHEA:13121]
Step 6 of 7: 3-phosphoshikimate 1-carboxyvinyltransferase (EC 2.5.1.19). Genes: aroA (SAMN05444126_10154, A0A1H9P1M0)
  3-phosphoshikimate + phosphoenolpyruvate = 5-O-(1-carboxyvinyl)-3-phosphoshikimate + phosphate [RHEA:21256]
Step 7 of 7: chorismate synthase (EC 4.2.3.5). Genes: aroC (SAMN05444126_10164, A0A1H9P3K8)
  5-O-(1-carboxyvinyl)-3-phosphoshikimate = chorismate + phosphate [RHEA:21020]

Pathway: chorismate biosynthesis (metabolic intermediate biosynthesis) in Salisediminibacterium halotolerans.
